ABC transporters - Pseudomonas veronii
KEGG pathway pvr02010
Organism: Pseudomonas veronii (Prokaryotes > Bacteria > other Gammaproteobacteria > Pseudomonas)
The steps and any description are KEGG's general ones. This genome's genes are matched to them by orthology.
Class: Environmental Information Processing > Membrane transport

The ATP-binding cassette (ABC) transporters form one of the largest known protein families, and are widespread in bacteria, archaea, and eukaryotes. They couple ATP hydrolysis to active transport of a wide variety of substrates such as ions, sugars, lipids, sterols, peptides, proteins, and drugs. The structure of a prokaryotic ABC transporter usually consists of three components; typically two integral membrane proteins each having six transmembrane segments, two peripheral proteins that bind and hydrolyze ATP, and a periplasmic (or lipoprotein) substrate-binding protein. Many of the genes for the three components form operons as in fact observed in many bacterial and archaeal genomes. On the other hand, in a typical eukaryotic ABC transporter, the membrane spanning protein and the ATP-binding protein are fused, forming a multi-domain protein with the membrane-spanning domain (MSD) and the nucleotide-binding domain (NBD).

Interactions and regulation (reference wiring, genes placed by orthology):
Sulfate/Thiosulfate is linked to the complex of PverR02_01115 [cysA] + PverR02_01110 [cysW] + PverR02_01105 [cysU] + PverR02_09160 [cysP] (relation type not given).
Orthophosphate is linked to the complex of PverR02_30915 [pstB]/PverR02_20785 [pstB] + PverR02_30920 [pstA]/PverR02_20780 [pstA] + PverR02_30925 [pstC]/PverR02_20775 [pstC] + PverR02_30930 [pstS]/PverR02_20770 [pstS]/PverR02_19730 [pstS] (relation type not given).
L-Lysine/L-Arginine/L-Ornithine is linked to the complex of PverR02_05085 [argT] + PverR02_06770 [hisQ]/PverR02_20315 [hisQ] + PverR02_06765 [hisM]/PverR02_20320 [hisM] + PverR02_06755 [hisP]/PverR02_20325 [hisP] (relation type not given).
L-Histidine is linked to the complex of PverR02_06755 [hisP]/PverR02_20325 [hisP] + PverR02_06770 [hisQ]/PverR02_20315 [hisQ] + PverR02_06765 [hisM]/PverR02_20320 [hisM] + PverR02_06775 [hisJ]/PverR02_20310 [hisJ] (relation type not given).
Taurine is linked to the complex of tauB + PverR02_01265 [tauC] + PverR02_01275 [tauA] (relation type not given).
Alkanesulfonate is linked to the complex of PverR02_29975 [ssuB]/PverR02_00695 [ssuB]/PverR02_12750 [ssuB] + ssuC/PverR02_00700 [ssuC]/PverR02_12745 [ssuC] + PverR02_12870 [ssuA] group (PverR02_12870 [ssuA], PverR02_29990 [ssuA], PverR02_12740 [ssuA], PverR02_00690 [ssuA]) (relation type not given).
L-Glutamate/L-Aspartate is linked to the complex of PverR02_05910 [gltL] + PverR02_05920 [gltJ] + PverR02_05915 [gltK] + PverR02_05925 [gltI] (relation type not given).
Fe3+ is linked to the complex of PverR02_29765 [afuC]/PverR02_05955 [afuC] + PverR02_02665 [afuB]/PverR02_29760 [afuB]/PverR02_30075 [afuB] + PverR02_02670 [afuA]/PverR02_29755 [afuA]/PverR02_30080 [afuA] (relation type not given).
Molybdate is linked to the complex of PverR02_16330 [modC] + PverR02_16325 [modB] + PverR02_07630 [modA]/PverR02_16320 [modA] (relation type not given).
L-Cystine is linked to the complex of PverR02_01220 [tcyC] + PverR02_01225 [tcyB] + PverR02_01230 [tcyA]/PverR02_29870 [tcyA] (relation type not given).
L-Amino acid is linked to the complex of glnQ + PverR02_05285 [aapM] + PverR02_05280 [aapQ] + PverR02_05275 [aapJ] (relation type not given).
Lipoprotein is linked to the complex of PverR02_08010 [lolD] + PverR02_08005 [lolC_E_F]/PverR02_08015 [lolC_E_F] (relation type not given).
Putrescine is linked to the complex of PverR02_14410 [potI]/PverR02_29920 [potI] + PverR02_14420 [potG]/PverR02_29930 [potG] + PverR02_17800 [potF] group (PverR02_17800 [potF], PverR02_29935 [potF], PverR02_29940 [potF], PverR02_31005 [potF], PverR02_14910 [potF], PverR02_12145 [potF]) + PverR02_14415 [potH]/PverR02_29925 [potH] (relation type not given).
L-Arginine/L-Ornithine is linked to the complex of PverR02_24240 [aotP] + PverR02_24255 [aotQ] + PverR02_24250 [aotM] + PverR02_12335 [aotJ]/PverR02_24260 [aotJ] (relation type not given).
Lipopolysaccharide is linked to the complex of PverR02_04730 [lptB] + PverR02_14755 [lptG]/PverR02_05550 [lptG] + PverR02_14760 [lptF]/PverR02_05545 [lptF] (relation type not given).
Heme is linked to the complex of PverR02_09070 [ccmA] + PverR02_09075 [ccmB] + PverR02_09080 [ccmC] (relation type not given).
Maltose/Maltodextrin is linked to PverR02_13815 [malK]/PverR02_15330 [malK]/PverR02_24590 [msmX] (relation type not given).
Betaine/Choline/L-Proline is linked to the complex of PverR02_11495 [proV] group (PverR02_11495 [proV], PverR02_11880 [proV], PverR02_01860 [proV], PverR02_29150 [proV]) + PverR02_11490 [proW] group (PverR02_11490 [proW], PverR02_11885 [proW], PverR02_01855 [proW], PverR02_29145 [proW]) + PverR02_17675 [proX] group (PverR02_17675 [proX], PverR02_11485 [proX], PverR02_09245 [proX], PverR02_01850 [proX], PverR02_29105 [proX], PverR02_11910 [proX], PverR02_29140 [proX], PverR02_00165 [proX]) (relation type not given).
Betaine/Choline/L-Proline is linked to the complex of PverR02_04365 [opuA] + PverR02_04370 [opuBD]/PverR02_04380 [opuBD] + PverR02_04375 [opuC] (relation type not given).
Galactose oligosaccharide/Cyclomaltodextrin/Maltodextrin is linked to PverR02_13815 [malK]/PverR02_15330 [malK]/PverR02_24590 [msmX] (relation type not given).
L-Lysine/L-Arginine/L-Ornithine is linked to the complex of PverR02_01605 [putative lysine/arginine/ornithine/histidine/octopine transport system permease protein] + PverR02_01615 [putative lysine/arginine/ornithine/histidine/octopine transport system ATP-binding protein] + PverR02_01600 [putative lysine/arginine/ornithine/histidine/octopine transport system permease protein] + PverR02_01610 [putative lysine/arginine/ornithine/histidine/octopine transport system substrate-binding protein] (relation type not given).
L-Valine/L-Leucine/L-Isoleucine is linked to the complex of PverR02_02825 [livF] group (PverR02_02825 [livF], PverR02_20395 [livF], PverR02_09785 [livF], PverR02_14315 [livF], PverR02_27175 [livF], PverR02_19575 [livF], PverR02_06905 [livF]) + PverR02_09790 [livG] group (PverR02_09790 [livG], PverR02_14320 [livG], PverR02_06910 [livG], PverR02_02820 [livG], PverR02_20390 [livG], PverR02_27180 [livG], PverR02_19595 [livG], PverR02_03545 [livG]) + PverR02_14320 [livG] group (PverR02_09790 [livG], PverR02_14320 [livG], PverR02_02815 [livM], PverR02_20385 [livM], PverR02_03555 [livM], PverR02_27185 [livM], PverR02_19585 [livM], PverR02_06915 [livM]) + PverR02_06920 [livH] group (PverR02_06920 [livH], PverR02_02810 [livH], PverR02_20380 [livH], PverR02_09795 [livH], PverR02_14325 [livH], PverR02_27190 [livH], PverR02_19590 [livH], PverR02_03550 [livH]) + PverR02_06925 [livK] group (PverR02_06925 [livK], PverR02_02805 [livK], PverR02_20375 [livK], PverR02_09800 [livK], PverR02_14300 [livK], PverR02_14310 [livK], PverR02_27195 [livK], PverR02_19580 [livK], PverR02_03560 [livK]) (relation type not given).
Melibiose/Raffinose/Isomaltotriose is linked to PverR02_24590 [msmX] (relation type not given).
Mannitol/D-Sorbitol is linked to the complex of PverR02_13815 [malK]/PverR02_15330 [malK]/PverR02_24590 [msmX] + PverR02_13820 [smoG] + PverR02_13825 [smoF] + PverR02_13830 [smoE] (relation type not given).
D-Methionine is linked to the complex of PverR02_00390 [metN]/PverR02_01190 [metN] + PverR02_00385 [metI]/PverR02_13050 [metI]/PverR02_01185 [metI] + PverR02_00380 [metQ] group (PverR02_00380 [metQ], PverR02_13040 [metQ], PverR02_01145 [metQ], PverR02_01195 [metQ]) (relation type not given).
Urea is linked to the complex of PverR02_13345 [urtE]/PverR02_02965 [urtE] + PverR02_13340 [urtD]/PverR02_02970 [urtD] + PverR02_13335 [urtC]/PverR02_02975 [urtC] + PverR02_13330 [urtB]/PverR02_02980 [urtB] + PverR02_13325 [urtA]/PverR02_02985 [urtA] (relation type not given).
Sucrose/Maltose/alpha,alpha-Trehalose is linked to PverR02_24590 [msmX] (relation type not given).
Dipeptide/Heme/5-Aminolevulinate is linked to the complex of PverR02_04415 [dppF] + dppD + PverR02_04425 [dppC] + PverR02_04430 [dppB] + PverR02_04435 [dppA] group (PverR02_04435 [dppA], PverR02_04445 [dppA], PverR02_04450 [dppA], PverR02_04455 [dppA], PverR02_30580 [dppA]) (relation type not given).
alpha,alpha-Trehalose/Maltose is linked to the complex of PverR02_13815 [malK]/PverR02_15330 [malK] + PverR02_15335 [thuG] + PverR02_15340 [thuF] + PverR02_15345 [thuE] (relation type not given).
Cellobiose is linked to PverR02_24590 [msmX] (relation type not given).
alpha-1,5-L-Arabinobiose/alpha-1,5-L-Arabinotriose/alpha-1,5-L-Arabinotetraose is linked to PverR02_24590 [msmX] (relation type not given).
Chitobiose is linked to PverR02_24590 [msmX] (relation type not given).
Phospholipid is linked to the complex of PverR02_04755 [mlaF]/PverR02_00520 [mlaF] + PverR02_04760 [mlaE]/PverR02_00525 [mlaE] + PverR02_04770 [mlaC] + PverR02_04765 [mlaD]/PverR02_00515 [mlaD] + PverR02_04775 [mlaB] (relation type not given).
Vitamin B12 is linked to PverR02_28065 [btuF] (relation type not given).
D-Glucose/D-Mannose is linked to the complex of PverR02_24590 [msmX] + PverR02_24595 [gtsC] + PverR02_24600 [gtsB] + PverR02_24605 [gtsA] (relation type not given).
Zinc cation is linked to the complex of PverR02_00410 [znuC]/PverR02_10115 [znuC] + PverR02_00405 [znuB]/PverR02_10110 [znuB] + PverR02_00420 [znuA]/PverR02_10120 [znuA] (relation type not given).
L-Arabinose is linked to the complex of araG + PverR02_12710 [araH]/PverR02_23790 [araH] + PverR02_12700 [araF]/PverR02_23800 [araF] (relation type not given).
D-Xylose is linked to the complex of PverR02_12385 [xylG] + PverR02_12380 [xylH] + PverR02_12390 [xylF] (relation type not given).
AI-2/D-Ribose/D-Xylose is linked to the complex of PverR02_21400 [rbsA]/PverR02_15055 [rbsA] + PverR02_21395 [rbsC]/PverR02_15060 [rbsC] + PverR02_21405 [rbsB]/PverR02_15065 [rbsB] (relation type not given).
Xylitol is linked to the complex of PverR02_18270 [xltA] + PverR02_18275 [xltB] + PverR02_18280 [xltC] (relation type not given).
myo-Inositol is linked to the complex of PverR02_17720 [inositol transport system ATP-binding protein] + PverR02_17715 [inositol transport system permease protein] + PverR02_17725 [inositol transport system substrate-binding protein] (relation type not given).
Glycerol is linked to the complex of PverR02_19025 [glpS] + PverR02_19010 [glpQ] + PverR02_19015 [glpP] + PverR02_19000 [glpV] + PverR02_19020 [glpT] (relation type not given).

Genes:
PverR02_09160: thiosulfate transporter subunit [K02048]
PverR02_01100: ABC transporter permease [K23163]
PverR02_01105: sulfate ABC transporter permease subunit CysT [K02046]
PverR02_01110: sulfate ABC transporter permease subunit CysW [K02047]
PverR02_01115: sulfate ABC transporter ATP-binding protein [K02045; EC 7.3.2.3]
PverR02_01275: taurine ABC transporter substrate-binding protein [K15551]
PverR02_01265: taurine ABC transporter permease [K15552]
tauB (PverR02_01270): taurine transporter ATP-binding subunit [K10831; EC 7.6.2.7]
PverR02_12870: ABC transporter substrate-binding protein [K15553]
PverR02_29990: sulfonate ABC transporter substrate-binding protein [K15553]
PverR02_12740: ABC transporter substrate-binding protein [K15553]
PverR02_00690: nitrate ABC transporter substrate-binding protein [K15553]
ssuC (PverR02_29980): alkanesulfonate transporter permease subunit [K15554]
PverR02_00700: ABC transporter permease [K15554]
PverR02_12745: sulfonate ABC transporter permease [K15554]
PverR02_29975: aliphatic sulfonates ABC transporter ATP-binding protein [K15555; EC 7.6.2.14]
PverR02_00695: sulfonate ABC transporter ATP-binding protein [K15555; EC 7.6.2.14]
PverR02_12750: ABC transporter [K15555; EC 7.6.2.14]
PverR02_07630: molybdenum ABC transporter substrate-binding protein [K02020]
PverR02_16320: molybdate ABC transporter substrate-binding protein [K02020]
PverR02_16325: molybdenum ABC transporter permease subunit [K02018]
PverR02_16330: molybdenum ABC transporter ATP-binding protein [K02017; EC 7.3.2.5]
PverR02_02670: iron ABC transporter substrate-binding protein [K02012]
PverR02_29755: putative 2-aminoethylphosphonate ABC transporter substrate-binding protein [K02012]
PverR02_30080: iron ABC transporter substrate-binding protein [K02012]
PverR02_02665: iron ABC transporter permease [K02011]
PverR02_29760: phosphonate ABC transporter permease [K02011]
PverR02_30075: iron ABC transporter permease [K02011]
PverR02_29765: sulfate ABC transporter ATP-binding protein [K02010; EC 7.2.2.7]
PverR02_05955: iron ABC transporter ATP-binding protein [K02010; EC 7.2.2.7]
PverR02_17800: polyamine ABC transporter substrate-binding protein [K11073]
PverR02_29935: polyamine ABC transporter substrate-binding protein [K11073]
PverR02_29940: spermidine/putrescine ABC transporter substrate-binding protein PotF [K11073]
PverR02_31005: polyamine ABC transporter substrate-binding protein [K11073]
PverR02_14910: spermidine/putrescine ABC transporter substrate-binding protein PotF [K11073]
PverR02_12145: spermidine/putrescine ABC transporter substrate-binding protein PotF [K11073]
PverR02_14410: putrescine ABC transporter permease PotI [K11074]
PverR02_29920: putrescine ABC transporter permease PotI [K11074]
PverR02_14415: putrescine ABC transporter permease PotH [K11075]
PverR02_29925: putrescine ABC transporter permease PotH [K11075]
PverR02_14420: ABC transporter ATP-binding protein [K11076; EC 7.6.2.16]
PverR02_29930: ABC transporter ATP-binding protein [K11076; EC 7.6.2.16]
PverR02_17675: ABC transporter substrate-binding protein [K02002]
PverR02_11485: glycine betaine ABC transporter substrate-binding protein [K02002]
PverR02_09245: glycine/betaine ABC transporter substrate-binding protein [K02002]
PverR02_01850: histidine ABC transporter substrate-binding protein [K02002]
PverR02_29105: glycine/betaine ABC transporter substrate-binding protein [K02002]
PverR02_11910: glycine/betaine ABC transporter substrate-binding protein [K02002]
PverR02_29140: glycine/betaine ABC transporter substrate-binding protein [K02002]
PverR02_00165: glycine/betaine ABC transporter substrate-binding protein [K02002]
PverR02_11490: glycine/betaine ABC transporter permease [K02001]
PverR02_11885: choline ABC transporter permease subunit [K02001]
PverR02_01855: ABC transporter permease [K02001]
PverR02_29145: choline ABC transporter permease subunit [K02001]
PverR02_11495: proline/glycine betaine ABC transporter ATP-binding protein [K02000; EC 7.6.2.9]
PverR02_11880: choline ABC transporter ATP-binding protein [K02000; EC 7.6.2.9]
PverR02_01860: hypothetical protein [K02000; EC 7.6.2.9]
PverR02_29150: choline ABC transporter ATP-binding protein [K02000; EC 7.6.2.9]
PverR02_04375: glycine/betaine ABC transporter substrate-binding protein [K05845]
PverR02_04370: choline ABC transporter permease [K05846]
PverR02_04380: glycine/betaine ABC transporter permease [K05846]
PverR02_04365: glycine/betaine ABC transporter ATP-binding protein [K05847; EC 7.6.2.9]
PverR02_13815: ABC transporter ATP-binding protein [K10111; EC 7.5.2.-]
PverR02_15330: ABC transporter [K10111; EC 7.5.2.-]
PverR02_24590: sugar ABC transporter ATP-binding protein [K10112; EC 7.5.2.-]
PverR02_13830: sugar ABC transporter substrate-binding protein [K10227]
PverR02_13825: sugar ABC transporter permease [K10228]
PverR02_13820: sugar ABC transporter permease [K10229]
PverR02_15345: ABC transporter substrate-binding protein [K10236]
PverR02_15340: ABC transporter permease [K10237]
PverR02_15335: sugar ABC transporter permease [K10238]
PverR02_04770: toluene tolerance protein [K07323]
PverR02_04765: outer membrane lipid asymmetry maintenance protein MlaD [K02067]
PverR02_00515: ABC transporter permease [K02067]
PverR02_04760: ABC transporter permease [K02066]
PverR02_00525: ABC transporter permease [K02066]
PverR02_04775: anti-anti-sigma factor [K07122]
PverR02_04755: phospholipid ABC transporter ATP-binding protein MlaF [K02065]
PverR02_00520: ABC transporter ATP-binding protein [K02065]
PverR02_24605: sugar ABC transporter substrate-binding protein [K17315]
PverR02_24600: sugar ABC transporter permease [K17316]
PverR02_24595: sugar ABC transporter permease [K17317]
PverR02_21405: LacI family transcriptional regulator [K10439]
PverR02_15065: ABC transporter [K10439]
PverR02_21395: ABC transporter permease [K10440]
PverR02_15060: ribose ABC transporter permease [K10440]
PverR02_21400: sugar ABC transporter ATP-binding protein [K10441; EC 7.5.2.7]
PverR02_15055: D-xylose ABC transporter ATP-binding protein [K10441; EC 7.5.2.7]
PverR02_21380: D-ribose pyranase [K06726; EC 5.4.99.62]
PverR02_12700: sugar ABC transporter substrate-binding protein [K10537]
PverR02_23800: sugar ABC transporter substrate-binding protein [K10537]
PverR02_12710: L-arabinose ABC transporter permease AraH [K10538]
PverR02_23790: L-arabinose ABC transporter permease AraH [K10538]
araG (PverR02_12705): L-arabinose ABC transporter ATP-binding protein AraG [K10539; EC 7.5.2.12]
araG (PverR02_23795): L-arabinose ABC transporter ATP-binding protein AraG [K10539; EC 7.5.2.12]
PverR02_12390: D-xylose ABC transporter substrate-binding protein [K10543]
PverR02_12380: sugar ABC transporter permease [K10544]
PverR02_12385: xylose ABC transporter ATP-binding protein [K10545; EC 7.5.2.10]
PverR02_18280: sugar ABC transporter substrate-binding protein [K17205]
PverR02_18275: sugar ABC transporter permease [K17206]
PverR02_18270: D-xylose ABC transporter ATP-binding protein [K17207]
PverR02_17725: rhizopine-binding protein [K17213]
PverR02_17715: ABC transporter [K17214]
PverR02_17720: D-xylose ABC transporter ATP-binding protein [K17215]
PverR02_19000: ABC transporter substrate-binding protein [K17321]
PverR02_19015: ABC transporter permease [K17322]
PverR02_19010: sugar ABC transporter permease [K17323]
PverR02_19025: ABC transporter ATP-binding protein [K17324]
PverR02_19020: ABC transporter ATP-binding protein [K17325]
PverR02_30930: phosphate-binding protein [K02040]
PverR02_20770: phosphate ABC transporter substrate-binding protein PstS [K02040]
PverR02_19730: hypothetical protein [K02040]
PverR02_30925: phosphate ABC transporter permease [K02037]
PverR02_20775: phosphate ABC transporter permease subunit PstC [K02037]
PverR02_30920: phosphate ABC transporter, permease protein PstA [K02038]
PverR02_20780: phosphate ABC transporter, permease protein PstA [K02038]
PverR02_30915: phosphate ABC transporter ATP-binding protein [K02036; EC 7.3.2.1]
PverR02_20785: phosphate ABC transporter ATP-binding protein [K02036; EC 7.3.2.1]
PverR02_05085: amino acid ABC transporter substrate-binding protein [K10013]
PverR02_06765: amino acid ABC transporter permease [K10015]
PverR02_20320: amino acid ABC transporter permease [K10015]
PverR02_06770: amino acid ABC transporter permease [K10016]
PverR02_20315: amino acid ABC transporter permease [K10016]
PverR02_06755: histidine/lysine/arginine/ornithine ABC transporter ATP-binding protein [K10017; EC 7.4.2.1]
PverR02_20325: histidine/lysine/arginine/ornithine ABC transporter ATP-binding protein [K10017; EC 7.4.2.1]
PverR02_06775: ABC transporter substrate-binding protein [K10014]
PverR02_20310: ABC transporter substrate-binding protein [K10014]
PverR02_05925: amino acid ABC transporter substrate-binding protein [K10001]
PverR02_05915: amino acid ABC transporter permease [K10002]
PverR02_05920: amino acid ABC transporter permease [K10003]
PverR02_05910: amino acid ABC transporter ATP-binding protein [K10004; EC 7.4.2.1]
PverR02_05275: amino acid ABC transporter substrate-binding protein [K09969]
PverR02_05280: amino acid ABC transporter permease [K09970]
PverR02_05285: amino acid ABC transporter permease [K09971]
glnQ (PverR02_05290): glutamine ABC transporter ATP-binding protein [K09972; EC 7.4.2.1]
PverR02_01230: cystine ABC transporter substrate-binding protein [K02424]
PverR02_29870: ABC transporter substrate-binding protein [K02424]
PverR02_01225: amino acid ABC transporter permease [K10009]
PverR02_01220: L-cystine ABC transporter ATP-binding protein YecC [K10010; EC 7.4.2.1]
PverR02_12335: ABC transporter substrate-binding protein [K10022]
PverR02_24260: ABC transporter substrate-binding protein [K10022]
PverR02_24250: amino acid ABC transporter permease [K10023]
PverR02_24255: ABC transporter [K10024]
PverR02_24240: histidine/lysine/arginine/ornithine ABC transporter ATP-binding protein [K10025; EC 7.4.2.1]
PverR02_01610: amino acid ABC transporter [K23055]
PverR02_01605: ABC transporter permease [K23056]
PverR02_01600: ABC transporter permease [K23057]
PverR02_01615: histidine/lysine/arginine/ornithine ABC transporter ATP-binding protein [K23058; EC 7.4.2.1]
PverR02_06925: leucine ABC transporter subunit substrate-binding protein LivK [K01999]
PverR02_02805: branched chain amino acid ABC transporter substrate-binding protein [K01999]
PverR02_20375: branched-chain amino acid ABC transporter substrate-binding protein [K01999]
PverR02_09800: branched-chain amino acid ABC transporter substrate-binding protein [K01999]
PverR02_14300: ABC transporter permease [K01999]
PverR02_14310: branched-chain amino acid ABC transporter substrate-binding protein [K01999]
PverR02_27195: branched-chain amino acid ABC transporter substrate-binding protein [K01999]
PverR02_19580: ABC transporter permease [K01999]
PverR02_03560: ABC transporter permease [K01999]
PverR02_06920: branched-chain amino acid ABC transporter permease LivH [K01997]
PverR02_02810: branched-chain amino acid ABC transporter permease LivH [K01997]
PverR02_20380: branched-chain amino acid ABC transporter permease [K01997]
PverR02_09795: branched-chain amino acid ABC transporter permease [K01997]
PverR02_14325: branched-chain amino acid ABC transporter permease [K01997]
PverR02_27190: branched-chain amino acid ABC transporter permease [K01997]
PverR02_19590: branched-chain amino acid ABC transporter permease [K01997]
PverR02_03550: branched-chain amino acid ABC transporter permease [K01997]
PverR02_09790: hypothetical protein [K01995, K01998]
PverR02_14320: hypothetical protein [K01995, K01998]
PverR02_02815: branched-chain amino acid ABC transporter permease [K01998]
PverR02_20385: branched-chain amino acid ABC transporter permease [K01998]
PverR02_03555: branched-chain amino acid ABC transporter permease [K01998]
PverR02_27185: branched-chain amino acid ABC transporter permease [K01998]
PverR02_19585: branched-chain amino acid ABC transporter permease [K01998]
PverR02_06915: high-affinity branched-chain amino acid ABC transporter permease LivM [K01998]
PverR02_06910: high-affinity branched-chain amino acid ABC transporter ATP-binding protein LivG [K01995]
PverR02_02820: ABC transporter ATP-binding protein [K01995]
PverR02_20390: ABC transporter ATP-binding protein [K01995]
PverR02_27180: ABC transporter ATP-binding protein [K01995]
PverR02_19595: ABC transporter ATP-binding protein [K01995]
PverR02_03545: ABC transporter ATP-binding protein [K01995]
PverR02_02825: ABC transporter ATP-binding protein [K01996]
PverR02_20395: ABC transporter ATP-binding protein [K01996]
PverR02_09785: ABC transporter ATP-binding protein [K01996]
PverR02_14315: ABC transporter ATP-binding protein [K01996]
PverR02_27175: ABC transporter ATP-binding protein [K01996]
PverR02_19575: ABC transporter ATP-binding protein [K01996]
PverR02_06905: ABC transporter ATP-binding protein [K01996]
PverR02_00380: methionine ABC transporter substrate-binding protein [K02073]
PverR02_13040: metal ABC transporter substrate-binding protein [K02073]
PverR02_01145: methionine ABC transporter substrate-binding protein [K02073]
PverR02_01195: methionine ABC transporter substrate-binding protein [K02073]
PverR02_00385: metal ABC transporter permease [K02072]
PverR02_13050: metal ABC transporter permease [K02072]
PverR02_01185: ABC transporter permease [K02072]
PverR02_00390: methionine ABC transporter ATP-binding protein [K02071]
PverR02_01190: ABC transporter [K02071]
PverR02_13325: urea ABC transporter substrate-binding protein [K11959]
PverR02_02985: urea ABC transporter substrate-binding protein [K11959]
PverR02_13330: urea ABC transporter permease subunit UrtB [K11960]
PverR02_02980: urea ABC transporter permease subunit UrtB [K11960]
PverR02_13335: urea ABC transporter permease subunit UrtC [K11961]
PverR02_02975: urea ABC transporter permease subunit UrtC [K11961]
PverR02_13340: urea ABC transporter ATP-binding protein UrtD [K11962]
PverR02_02970: urea ABC transporter ATP-binding protein UrtD [K11962]
PverR02_13345: urea ABC transporter ATP-binding subunit UrtE [K11963]
PverR02_02965: urea ABC transporter ATP-binding subunit UrtE [K11963]
PverR02_04435: ABC transporter substrate-binding protein [K12368]
PverR02_04445: ABC transporter substrate-binding protein [K12368]
PverR02_04450: ABC transporter substrate-binding protein [K12368]
PverR02_04455: ABC transporter substrate-binding protein [K12368]
PverR02_30580: ABC transporter substrate-binding protein [K12368]
PverR02_04430: peptide ABC transporter permease [K12369]
PverR02_04425: dipeptide ABC transporter permease DppC [K12370]
dppD (PverR02_04420): dipeptide ABC transporter ATP-binding protein DppD [K12371]
PverR02_04415: dipeptide ABC transporter ATP-binding protein [K12372]
PverR02_18090: ABC transporter substrate-binding protein [K13893]
PverR02_18095: hypothetical protein [K13893]
PverR02_18160: ABC transporter substrate-binding protein [K13893]
PverR02_18100: microcin ABC transporter permease [K13894]
PverR02_18165: peptide ABC transporter permease [K13894]
PverR02_18105: ABC transporter permease [K13895]
PverR02_18170: ABC transporter permease [K13895]
PverR02_18110: microcin ABC transporter ATP-binding protein [K13896]
PverR02_18175: microcin ABC transporter ATP-binding protein [K13896]
PverR02_28065: cobalamin-binding protein [K06858]
PverR02_00420: zinc ABC transporter substrate-binding protein [K09815]
PverR02_10120: ABC transporter substrate-binding protein [K09815]
PverR02_00405: hypothetical protein [K09816]
PverR02_10110: zinc ABC transporter permease [K09816]
PverR02_00410: zinc ABC transporter ATP-binding protein [K09817; EC 7.2.2.20]
PverR02_10115: manganese ABC transporter ATP-binding protein [K09817; EC 7.2.2.20]
PverR02_08005: ABC transporter permease [K09808]
PverR02_08015: multidrug ABC transporter substrate-binding protein [K09808]
PverR02_08010: lipoprotein releasing system, ATP-binding protein [K09810; EC 7.6.2.-]
PverR02_09085: heme exporter protein CcmD [K02196]
PverR02_09080: heme ABC transporter permease [K02195]
PverR02_09075: heme exporter protein CcmB [K02194]
PverR02_09070: heme ABC transporter ATP-binding protein CcmA [K02193; EC 7.6.2.5]
PverR02_14760: LPS export ABC transporter permease LptF [K07091]
PverR02_05545: LPS export ABC transporter permease LptF [K07091]
PverR02_14755: LPS export ABC transporter permease LptG [K11720]
PverR02_05550: LPS export ABC transporter permease LptG [K11720]
PverR02_04730: LPS export ABC transporter ATP-binding protein [K06861; EC 7.5.2.5]
PverR02_18505: hypothetical protein [K19341]
PverR02_18510: copper ABC transporter ATP-binding protein [K19340]
PverR02_29615: cell division protein FtsX [K09811]
PverR02_29620: cell division ATP-binding protein FtsE [K09812]
PverR02_02450: lipid A export permease/ATP-binding protein MsbA [K11085; EC 7.5.2.6]
PverR02_23095: multidrug ABC transporter ATP-binding protein [K18893]
PverR02_01560: ABC transporter [K12541]
PverR02_14930: peptidase [K12536]
PverR02_20355: macrolide ABC transporter permease/ATP-binding protein MacB [K05685; EC 7.6.2.-]
PverR02_13405: cyclic peptide transporter [K06160]
PverR02_04480: ABC transporter ATP-binding protein [K02471]
